Gut microbiome atlas model msp_2054: Citrate cycle (TCA cycle)
Organism: unclassified Ruminococcaceae (metagenomic species pangenome msp_2054)
6 reactions.
The model file names no subsystems; reactions are grouped by the subsystem or pathway that their identifiers have in BiGG, VMH, KEGG or MetaCyc, so a group may be only a fragment of its pathway.

reaction | equation | compartment | EC | gene rule | PMID
rxn00250: Pyruvate:carbon-dioxide ligase (ADP-forming) | ATP + Pyruvate + H2CO3 <=> ADP + Phosphate + Oxaloacetate + H+ | cytosol | 6.4.1.1 | - | -
rxn00256: Citrate oxaloacetate-lyase ((pro-3S)-CH2COO- -> acetyl-CoA) | H2O + Acetyl-CoA + Oxaloacetate => CoA + H+ + Citrate | cytosol | 2.3.3.1, 2.3.3.3, 4.1.3.7 | - | -
rxn00974: citrate hydro-lyase | Citrate <=> H2O + cis-Aconitate | cytosol | 4.2.1.3, 4.2.1.4 | - | -
rxn01388: isocitrate hydro-lyase | Isocitrate <=> H2O + cis-Aconitate | cytosol | 4.2.1.3 | - | -
rxn00505: Isocitrate:NAD+ oxidoreductase (decarboxylating) | NAD + Isocitrate => NADH + CO2 + 2-Oxoglutarate | cytosol | 1.1.1.41, 1.1.1.286 | - | -
rxn06109: Succinate:ubiquinone oxidoreductase | Succinate + Q <=> Fumarate + QH2 | cytosol | 1.3.5.1 | - | -